Pyrimidine catabolism in Paraburkholderia fungorum
Subsystem of Paraburkholderia_fungorum_MAG_02_testmultiplegenomes (TheMEMOLab/SalmonMicrobialGenomeAtlas_SMGA), a genome-scale metabolic model of Paraburkholderia fungorum. It holds 17 reactions and 17 genes.

1. ATP:2-deoxy-5-hydroxymethylcytidine-5-diphosphate phosphotransferase
   2-Deoxy-5-hydroxymethylcytidine-5-diphosphate + ATP ⇌ 2-Deoxy-5-hydroxymethylcytidine-5-triphosphate + ADP  (cytosol)
   Genes: Paraburkholderia_fungorum_MAG_02__testmultiplegenomes.RAST.CDS.1605

2. Cytosine Deaminase, EC 3.5.4.1
   cytosine + Water + proton → Ammonium + uracil  (cytosol)
   Genes: Paraburkholderia_fungorum_MAG_02__testmultiplegenomes.RAST.CDS.1752 or Paraburkholderia_fungorum_MAG_02__testmultiplegenomes.RAST.CDS.1786

3. Dihydropyrimidinase (5, 6-Dihydrouracil), EC 3.5.2.2
   5,6-dihydrouracil + Water → N-carbamoyl-beta-alaninate + proton  (cytosol)
   Genes: Paraburkholderia_fungorum_MAG_02__testmultiplegenomes.RAST.CDS.7112 or Paraburkholderia_fungorum_MAG_02__testmultiplegenomes.RAST.CDS.1024

4. B-Ureidopropionase, EC 3.5.1.6
   N-carbamoyl-beta-alaninate + Water + 2 proton → beta-alanine + Carbon dioxide + Ammonium  (cytosol)
   Genes: Paraburkholderia_fungorum_MAG_02__testmultiplegenomes.RAST.CDS.6842 or Paraburkholderia_fungorum_MAG_02__testmultiplegenomes.RAST.CDS.4429 or Paraburkholderia_fungorum_MAG_02__testmultiplegenomes.RAST.CDS.1980 or Paraburkholderia_fungorum_MAG_02__testmultiplegenomes.RAST.CDS.1028

5. Dihydropyrimidinase (Dihydrothymine), EC 3.5.2.2
   5,6-dihydrothymine + Water → 3-Ureidoisobutyrate + proton  (cytosol)
   Genes: Paraburkholderia_fungorum_MAG_02__testmultiplegenomes.RAST.CDS.1024 or Paraburkholderia_fungorum_MAG_02__testmultiplegenomes.RAST.CDS.7112

6. Beta-Ureidopropionase (D-3-Amino-Isobutanoate Forming)
   3-Ureidoisobutyrate + Water + 2 proton → D-3-Amino-isobutanoate + Carbon dioxide + Ammonium  (cytosol)
   Genes: Paraburkholderia_fungorum_MAG_02__testmultiplegenomes.RAST.CDS.6842 or Paraburkholderia_fungorum_MAG_02__testmultiplegenomes.RAST.CDS.4429 or Paraburkholderia_fungorum_MAG_02__testmultiplegenomes.RAST.CDS.1980 or Paraburkholderia_fungorum_MAG_02__testmultiplegenomes.RAST.CDS.1028

7. DUTP Diphosphatase, EC 3.6.1.-, 3.6.1.23, 3.6.1.9
   dUTP + Water → dUMP + proton + Diphosphate  (cytosol)
   Genes: Paraburkholderia_fungorum_MAG_02__testmultiplegenomes.RAST.CDS.3444

8. 5-Nucleotidase (dUMP), EC 3.1.3.5, 3.1.3.89
   dUMP + Water → Deoxyuridine + hydrogenphosphate  (cytosol)
   Genes: Paraburkholderia_fungorum_MAG_02__testmultiplegenomes.RAST.CDS.1902 or Paraburkholderia_fungorum_MAG_02__testmultiplegenomes.RAST.CDS.1902 or Paraburkholderia_fungorum_MAG_02__testmultiplegenomes.RAST.CDS.7221 or Paraburkholderia_fungorum_MAG_02__testmultiplegenomes.RAST.CDS.3076

9. 5-Methylcytosine aminohydrolase
   5-Methylcytosine + Water + proton → Ammonium + Thymine  (cytosol)
   Genes: Paraburkholderia_fungorum_MAG_02__testmultiplegenomes.RAST.CDS.1752 or Paraburkholderia_fungorum_MAG_02__testmultiplegenomes.RAST.CDS.1786

10. 5-Nucleotidase (dCMP), EC 3.1.3.5, 3.1.3.89
   dCMP + Water → Deoxycytidine + hydrogenphosphate  (cytosol)
   Genes: Paraburkholderia_fungorum_MAG_02__testmultiplegenomes.RAST.CDS.1902 or Paraburkholderia_fungorum_MAG_02__testmultiplegenomes.RAST.CDS.7221 or Paraburkholderia_fungorum_MAG_02__testmultiplegenomes.RAST.CDS.3076

11. Deoxycytidine Deaminase, EC 3.5.4.5
   Deoxycytidine + Water + proton → Deoxyuridine + Ammonium  (cytosol)
   Genes: Paraburkholderia_fungorum_MAG_02__testmultiplegenomes.RAST.CDS.2443

12. 5-Nucleotidase (CMP), EC 3.1.3.5, 3.1.3.91
   CMP + Water → Cytidine + hydrogenphosphate  (cytosol)
   Genes: Paraburkholderia_fungorum_MAG_02__testmultiplegenomes.RAST.CDS.3076 or Paraburkholderia_fungorum_MAG_02__testmultiplegenomes.RAST.CDS.7221 or Paraburkholderia_fungorum_MAG_02__testmultiplegenomes.RAST.CDS.1902

13. Cytidine Deaminase, EC 3.5.4.5
   Cytidine + Water + proton → Ammonium + Uridine  (cytosol)
   Genes: Paraburkholderia_fungorum_MAG_02__testmultiplegenomes.RAST.CDS.2443

14. 5-Nucleotidase (dTMP), EC 3.1.3.35, 3.1.3.5, 3.1.3.89
   dTMP + Water → hydrogenphosphate + Thymidine  (cytosol)
   Genes: Paraburkholderia_fungorum_MAG_02__testmultiplegenomes.RAST.CDS.3076 or Paraburkholderia_fungorum_MAG_02__testmultiplegenomes.RAST.CDS.7221 or Paraburkholderia_fungorum_MAG_02__testmultiplegenomes.RAST.CDS.1902

15. P1,P4-Bis(5-nucleosyl)-tetraphosphate nucleotidohydrolase
   Water + P1,P4-Bis(5-uridyl) tetraphosphate; UppppU ⇌ 2 proton + UMP + UTP  (cytosol)
   Genes: Paraburkholderia_fungorum_MAG_02__testmultiplegenomes.RAST.CDS.4909

16. 5-Nucleotidase (UMP), EC 3.1.3.5
   Water + UMP → hydrogenphosphate + Uridine  (cytosol)
   Genes: Paraburkholderia_fungorum_MAG_02__testmultiplegenomes.RAST.CDS.3076 or Paraburkholderia_fungorum_MAG_02__testmultiplegenomes.RAST.CDS.7221 or Paraburkholderia_fungorum_MAG_02__testmultiplegenomes.RAST.CDS.1902

17. 5, 6-Dihydrouracil:NAD+ Oxidoreductase
   5,6-dihydrouracil + Nicotinamide adenine dinucleotide → proton + Nicotinamide adenine dinucleotide - reduced + uracil  (cytosol)
   Genes: Paraburkholderia_fungorum_MAG_02__testmultiplegenomes.RAST.CDS.1026 or Paraburkholderia_fungorum_MAG_02__testmultiplegenomes.RAST.CDS.1027